Flp/Tad pili in Psychroflexus torquis ATCC 700755

Genome GCF_000153485.2 (Bacteroidota); 1 of 12 orthologous groups present.

- TadD, Flp/Tad pilus assembly pilotin TadD, contains TPR repeats (COG5010): P700755_RS06910 (WP_015023996.1, 684 aa)
Not found in this genome: CpaA (COG4960), CpaB (COG3745), CpaC (COG4964), CpaE (COG4963), CpaF (COG4962), Flp (COG3847), RcpB (COG6008), TadB (COG4965), TadC (COG2064), TadE (COG4961), TadF (COG6007)
